Organism: Actinidia chinensis
Source: MapMan bin assignment (PLAZA 5.0)

Genes assigned to this bin (5):
Actinidia02914, Actinidia11286, Actinidia26494, Actinidia33960, Actinidia34431

MapMan bin: Protein biosynthesis > translation initiation > Pre-Initiation Complex (PIC) module > eIF3 mRNA-to-PIC binding complex > component eIF3g
Identifier: 17.4.1.3.7
Parent bin: Protein biosynthesis > translation initiation > Pre-Initiation Complex (PIC) module > eIF3 mRNA-to-PIC binding complex
